Pathway: Xylene degradation - Hydrogenophaga crassostreae
KEGG pathway hyl00622
Organism: Hydrogenophaga crassostreae (Prokaryotes > Bacteria > Betaproteobacteria > Hydrogenophaga)
Genes are placed on KEGG's reference pathway by orthology. The organism may not use every step.
Only part of this genome's gene assignments is listed here.
Class: Metabolism > Xenobiotics biodegradation and metabolism

Catechol meta-cleavage, catechol => acetyl-CoA / 4-methylcatechol => propanoyl-CoA (module M00569, complete in this genome)
1) Catechol => 2-Hydroxymuconate semialdehyde. Catechol + Oxygen <=> 2-Hydroxymuconate semialdehyde (R00816, EC 1.13.11.2). Catalysed by catechol 2,3-dioxygenase: LPB072_18160.
2) 2-Hydroxymuconate semialdehyde => 2-Hydroxymuconate. 2-Hydroxymuconate semialdehyde + NAD+ + H2O <=> 2-Hydroxymuconate + NADH + H+ (R02762, EC 1.2.1.85). Catalysed by aminomuconate-semialdehyde/2-hydroxymuconate-6-semialdehyde dehydrogenase: LPB072_18170.
3) 2-Hydroxymuconate <=> gamma-Oxalocrotonate (R03966, EC 5.3.2.6). Catalysed by 4-oxalocrotonate tautomerase: LPB072_18205.
4) gamma-Oxalocrotonate => 2-Hydroxy-2,4-pentadienoate. gamma-Oxalocrotonate <=> 2-Hydroxy-2,4-pentadienoate + CO2 (R02602, EC 4.1.1.77). Catalysed by 2-oxo-3-hexenedioate decarboxylase: LPB072_18185.
- Alternative to steps 2-4: 2-Hydroxymuconate semialdehyde => 2-Hydroxy-2,4-pentadienoate. 2-Hydroxy-2,4-pentadienoate + Formate <=> 2-Hydroxymuconate semialdehyde + H2O (R02604, EC 3.7.1.9). Catalysed by 2-hydroxymuconate-semialdehyde hydrolase: LPB072_18175.
5) 2-Hydroxy-2,4-pentadienoate => 4-Hydroxy-2-oxopentanoate. 2-Hydroxy-2,4-pentadienoate + H2O <=> 4-Hydroxy-2-oxopentanoate (R02601, EC 4.2.1.80). Catalysed by 2-keto-4-pentenoate hydratase: LPB072_00100, LPB072_16500; 2-oxopent-4-enoate/cis-2-oxohex-4-enoate hydratase: LPB072_18180.
6) 4-Hydroxy-2-oxopentanoate => Pyruvate + Acetaldehyde. Acetaldehyde + Pyruvate <=> 4-Hydroxy-2-oxopentanoate (R00750, EC 4.1.3.39). Catalysed by 4-hydroxy-2-oxovalerate/4-hydroxy-2-oxohexanoate aldolase: LPB072_18200.
7) Acetaldehyde <=> Acetyl-CoA. Acetaldehyde + CoA + NAD+ <=> Acetyl-CoA + NADH + H+ (R00228, EC 1.2.1.10). Catalysed by acetaldehyde/propanal dehydrogenase: LPB072_18195.
8) New starting compound: 4-Methylcatechol => 2-Hydroxy-5-methyl-cis,cis-muconic semialdehyde. 4-Methylcatechol + Oxygen <=> 2-Hydroxy-5-methyl-cis,cis-muconic semialdehyde (R05295, EC 1.13.11.2). Catalysed by catechol 2,3-dioxygenase: LPB072_18160.
9) 2-Hydroxy-5-methyl-cis,cis-muconic semialdehyde => 2-Hydroxy-5-methyl-cis,cis-muconate. 2-Hydroxy-5-methyl-cis,cis-muconic semialdehyde + NAD+ + H2O <=> 2-Hydroxy-5-methyl-cis,cis-muconate + NADH + H+ (R05353, EC 1.2.1.85). Catalysed by aminomuconate-semialdehyde/2-hydroxymuconate-6-semialdehyde dehydrogenase: LPB072_18170.
10) 2-Hydroxy-5-methyl-cis,cis-muconate <=> 2-Oxo-5-methyl-cis-muconate (R05389, EC 5.3.2.6). Catalysed by 4-oxalocrotonate tautomerase: LPB072_18205.
11) 2-Oxo-5-methyl-cis-muconate => 2-Hydroxy-cis-hex-2,4-dienoate. 2-Oxo-5-methyl-cis-muconate <=> 2-Hydroxy-cis-hex-2,4-dienoate + CO2 (R05374, EC 4.1.1.77). Catalysed by 2-oxo-3-hexenedioate decarboxylase: LPB072_18185.
- Alternative to steps 9-11: 2-Hydroxy-5-methyl-cis,cis-muconic semialdehyde => 2-Hydroxy-cis-hex-2,4-dienoate. 2-Hydroxy-5-methyl-cis,cis-muconic semialdehyde + H2O <=> Formate + 2-Hydroxy-cis-hex-2,4-dienoate (R05865, EC 3.7.1.9). Catalysed by 2-hydroxymuconate-semialdehyde hydrolase: LPB072_18175.
12) 2-Hydroxy-cis-hex-2,4-dienoate => 4-Hydroxy-2-oxohexanoic acid. 2-Hydroxy-cis-hex-2,4-dienoate + H2O <=> 4-Hydroxy-2-oxohexanoic acid (R05864, EC 4.2.1.132). Catalysed by 2-oxopent-4-enoate/cis-2-oxohex-4-enoate hydratase: LPB072_18180.
13) 4-Hydroxy-2-oxohexanoic acid => Pyruvate + Propanal. Propanal + Pyruvate <=> 4-Hydroxy-2-oxohexanoic acid (R05298, EC 4.1.3.43). Catalysed by 4-hydroxy-2-oxovalerate/4-hydroxy-2-oxohexanoate aldolase: LPB072_18200.
14) Propanal <=> Propanoyl-CoA. Propanal + NAD+ + CoA <=> Propanoyl-CoA + NADH + H+ (R09097, EC 1.2.1.87). Catalysed by acetaldehyde/propanal dehydrogenase: LPB072_18195.

Further reactions
- 2,3-Dihydroxytoluene => 2-Hydroxy-6-keto-2,4-heptadienoate. 2,3-Dihydroxytoluene + Oxygen <=> 2-Hydroxy-6-keto-2,4-heptadienoate (R04089, EC 1.13.11.2). Catalysed by catechol 2,3-dioxygenase: LPB072_18160.

Modules complete in this genome
- Catechol meta-cleavage, catechol => acetyl-CoA / 4-methylcatechol => propanoyl-CoA (M00569)
